DUMP biosynthesis in Faecalibacterium duncaniae

Class: Pyrimidine metabolism. Proteins placed by automatic annotation (unreviewed entries).

Sub-pathway: dUMP from dCTP (dUTP route)
Step 2 of 2: dUTP diphosphatase (EC 3.6.1.23). Genes: dut (FAEPRAA2165_01413, C7H543)
  dUTP + H2O = dUMP + diphosphate + H(+) [RHEA:10248]
